XMP biosynthesis via de novo pathway in Sporomusa termitida

Class: Purine metabolism. Proteins placed by automatic annotation (unreviewed entries).

Sub-pathway: XMP from IMP
Step 1 of 1: IMP dehydrogenase (EC 1.1.1.205). Genes: guaB_1 (SPTER_19790, A0A517DTH9)
  IMP + NAD(+) + H2O = XMP + NADH + H(+) [RHEA:11708]
